# Vesicle trafficking > endocytic trafficking > ESCRT-mediated sorting > ESCRT-III complex > associated component VPS46/CHMP1

Organism: Physcomitrium patens
Source: MapMan bin assignment (MapMan store resource 542)

Genes assigned to this bin (4):
pp3c20_11050v3.1 pp3c8_6470v3.1 pp3c10_20850v3.1 pp3c20_20650v3.1

Identifier: 22.3.1.3.5
Parent bin: Vesicle trafficking > endocytic trafficking > ESCRT-mediated sorting > ESCRT-III complex
